Oxidative phosphorylation - Penaeus japonicus (kuruma prawn)
KEGG pathway pja00190
Organism: Penaeus japonicus (kuruma prawn) (Eukaryotes > Animals > other Arthropods > Crustaceans)
Projected from a reference pathway through KEGG orthologs, so not all of it need apply to this organism.
Class: Metabolism > Energy metabolism

Reactions
Succinate + Quinone => Fumarate + Hydroquinone. Quinone + Succinate <=> Hydroquinone + Fumarate (R02164, EC 1.3.5.1). Catalysed by succinate dehydrogenase (ubiquinone) flavoprotein subunit: SdhA (122259065); succinate dehydrogenase (ubiquinone) iron-sulfur subunit: SdhB (122265527); succinate dehydrogenase (ubiquinone) cytochrome b560 subunit: 122258379; succinate dehydrogenase (ubiquinone) membrane anchor subunit: SdhD (122257895).
Ubiquinone + NADH + H+ => Ubiquinol + NAD+. Ubiquinone + NADH + H+ + 4 H+ <=> Ubiquinol + NAD+ + 4 H+ (R11945, EC 7.1.1.2). Catalysed by NADH-ubiquinone oxidoreductase chain 1: ND1 (3416046); NADH-ubiquinone oxidoreductase chain 2: ND2 (3416047); NADH-ubiquinone oxidoreductase chain 3: ND3 (3416048); NADH-ubiquinone oxidoreductase chain 4: ND4 (3416049); NADH-ubiquinone oxidoreductase chain 4L: ND4L (3416050); NADH-ubiquinone oxidoreductase chain 5: ND5 (3416051); NADH-ubiquinone oxidoreductase chain 6: ND6 (3416052); NADH dehydrogenase (ubiquinone) Fe-S protein 1: ND-75 (122242528); NADH dehydrogenase (ubiquinone) Fe-S protein 2: ND-49 (122252073); NADH dehydrogenase (ubiquinone) Fe-S protein 3: ND-30 (122244556); NADH dehydrogenase (ubiquinone) Fe-S protein 7: 122257638; NADH dehydrogenase (ubiquinone) Fe-S protein 8: ND-23 (122249357); NADH dehydrogenase (ubiquinone) flavoprotein 1: ND-51 (122266470); NADH dehydrogenase (ubiquinone) flavoprotein 2: ND-24 (122243591).
Ubiquinone + Succinate <=> Ubiquinol + Fumarate (R13223, EC 1.3.5.1). Catalysed by succinate dehydrogenase (ubiquinone) flavoprotein subunit: SdhA; succinate dehydrogenase (ubiquinone) iron-sulfur subunit: SdhB.

Other genes on the map
RFeSP (122260470): ubiquinol-cytochrome c reductase iron-sulfur subunit [K00411; EC 7.1.1.8]
CYTB (3416045): ubiquinol-cytochrome c reductase cytochrome b subunit [K00412]
Cyt-c1 (122264853): ubiquinol-cytochrome c reductase cytochrome c1 subunit [K00413]
UQCR-C2 (122243035): ubiquinol-cytochrome c reductase core subunit 2 [K00415]
122253454: ubiquinol-cytochrome c reductase subunit 7 [K00417]
UQCR-Q (122266787): ubiquinol-cytochrome c reductase subunit 8 [K00418]
ATP8 (3416041): F-type H+-transporting ATPase subunit 8 [K02125]
ATP6 (3416040): F-type H+-transporting ATPase subunit a [K02126]
ATPsynB (122266016): F-type H+-transporting ATPase subunit b [K02127]
ATPsynC (122244677): F-type H+-transporting ATPase subunit c [K02128]
ATPsynE (122261487): F-type H+-transporting ATPase subunit e [K02129]
ATPsynF (122242856): F-type H+-transporting ATPase subunit f [K02130]
122243985: F-type H+-transporting ATPase subunit 6 [K02131]
blw (122257051): F-type H+-transporting ATPase subunit alpha [K02132]
LOC122243026 (122243026): F-type H+-transporting ATPase subunit beta [K02133; EC 7.1.2.2]
ATPsynbeta (122246966): F-type H+-transporting ATPase subunit beta [K02133; EC 7.1.2.2]
ATPsyndelta (122243226): F-type H+-transporting ATPase subunit delta [K02134]
ATPsyngamma (122249783): F-type H+-transporting ATPase subunit gamma [K02136]
ATPsynO (122252590): F-type H+-transporting ATPase subunit O [K02137]
ATPsynD (122246553): F-type H+-transporting ATPase subunit d [K02138]
VhaSFD (122264340): V-type H+-transporting ATPase subunit H [K02144]
122249954: V-type H+-transporting ATPase subunit A [K02145; EC 7.1.2.2]
VhaAC39-1 (122260030): V-type H+-transporting ATPase subunit d [K02146]
Vha55 (122260509): V-type H+-transporting ATPase subunit B [K02147]
Vha44 (122246452): V-type H+-transporting ATPase subunit C [K02148]
122249207: V-type H+-transporting ATPase subunit D [K02149]
Vha26 (122253849): V-type H+-transporting ATPase subunit E [K02150]
Vha14-1 (122264363): V-type H+-transporting ATPase subunit F [K02151]
Vha13 (122257567): V-type H+-transporting ATPase subunit G [K02152]
122243621: V-type proton ATPase 116 kDa subunit a1-like isoform X1 [K02154]
122249482: V-type proton ATPase 16 kDa proteolipid subunit-like [K02155]
122253892: V-type proton ATPase 16 kDa proteolipid subunit-like [K02155]
122262134: V-type proton ATPase 16 kDa proteolipid subunit-like [K02155]
COX1 (3416042): cytochrome c oxidase subunit 1 [K02256; EC 7.1.1.9]
Cox10 (122266634): protoheme IX farnesyltransferase, mitochondrial-like [K02257; EC 2.5.1.141]
Cox11 (122265807): cytochrome c oxidase assembly protein subunit 11 [K02258]
122251247: heme a synthase [K02259; EC 1.17.99.9]
COX2 (3416043): cytochrome c oxidase subunit 2 [K02261]
COX3 (3416044): cytochrome c oxidase subunit 3 [K02262]
122258784: cytochrome c oxidase subunit 4 [K02263]
COX5A (122254519): cytochrome c oxidase subunit 5a [K02264]
122257942: cytochrome c oxidase subunit 5b [K02265]
levy (122258108): cytochrome c oxidase subunit 6a [K02266]
COX6B (122250838): cytochrome c oxidase subunit 6b [K02267]
LOC122242896 (122242896): cytochrome c oxidase subunit 6c [K02268]
122264737: cytochrome c oxidase subunit 7c [K02272]
122266978: V-type H+-transporting ATPase 21kDa proteolipid subunit [K03661]
122251585: V-type H+-transporting ATPase S1 subunit [K03662]
122248364: NADH dehydrogenase [ubiquinone] iron-sulfur protein 4, mitochondrial-like [K03937]
ND-15 (122243059): NADH dehydrogenase (ubiquinone) Fe-S protein 5 [K03938]
ND-13A (122243520): NADH dehydrogenase (ubiquinone) Fe-S protein 6 [K03939]
ND-B8 (122263245): NADH dehydrogenase (ubiquinone) 1 alpha subcomplex subunit 2 [K03946]
ND-MLRQ (122252620): NADH dehydrogenase (ubiquinone) 1 alpha subcomplex subunit 4 [K03948]
122248890: NADH dehydrogenase (ubiquinone) 1 alpha subcomplex subunit 5 [K03949]
122256659: NADH dehydrogenase (ubiquinone) 1 alpha subcomplex subunit 6 [K03950]
122265481: NADH dehydrogenase (ubiquinone) 1 alpha subcomplex subunit 7 [K03951]
ND-19 (122262070): NADH dehydrogenase (ubiquinone) 1 alpha subcomplex subunit 8 [K03952]
ND-39 (122258911): NADH dehydrogenase (ubiquinone) 1 alpha subcomplex subunit 9 [K03953]
ND-42 (122263455): NADH dehydrogenase (ubiquinone) 1 alpha subcomplex subunit 10 [K03954]
ND-B14.7 (122256516): NADH dehydrogenase (ubiquinone) 1 alpha subcomplex subunit 11 [K03956]
122250434: NADH dehydrogenase (ubiquinone) 1 beta subcomplex subunit 2 [K03958]
ND-B12 (122266371): NADH dehydrogenase (ubiquinone) 1 beta subcomplex subunit 3 [K03959]
ND-B15 (122264109): NADH dehydrogenase (ubiquinone) 1 beta subcomplex subunit 4 [K03960]
ND-SGDH (122266043): NADH dehydrogenase (ubiquinone) 1 beta subcomplex subunit 5 [K03961]
ND-B17 (122257343): NADH dehydrogenase (ubiquinone) 1 beta subcomplex subunit 6 [K03962]
ND-B18 (122244790): NADH dehydrogenase (ubiquinone) 1 beta subcomplex subunit 7 [K03963]
ND-ASHI (122264066): NADH dehydrogenase (ubiquinone) 1 beta subcomplex subunit 8 [K03964]
ND-B22 (122260275): NADH dehydrogenase (ubiquinone) 1 beta subcomplex subunit 9 [K03965]
ND-B14.5B (122266390): NADH dehydrogenase (ubiquinone) 1 subunit C2 [K03968]
122253407: cytochrome c [K08738]
NP15.6 (122265911): NADH dehydrogenase (ubiquinone) 1 beta subcomplex subunit 11 [K11351]
ND-B17.2 (122244717): NADH dehydrogenase (ubiquinone) 1 alpha subcomplex subunit 12 [K11352]
122266232: phospholysine phosphohistidine inorganic pyrophosphate phosphatase [K11725; EC 3.6.1.1, 3.1.3.-]
Nurf-38 (122261643): inorganic pyrophosphatase-like isoform X1 [K11726; EC 3.6.1.1]

Modules complete in this genome
NADH:ubiquinone oxidoreductase, mitochondria (M00142)
NADH dehydrogenase (ubiquinone) Fe-S protein/flavoprotein complex, mitochondria (M00143)
Succinate dehydrogenase (ubiquinone) (M00148)
Cytochrome bc1 complex respiratory unit (M00151)
V-type ATPase, eukaryotes (M00160)
